Protein degradation > peptide tagging > Membrane-anchored-Ubiquitin (MUB)-anchor addition > UBC-subclass-6 conjugation E2 protein
Ostreococcus lucimarinus, MapMan bin assignment (Mercator4 X4, Ensembl Plants 39)

Identifier: 19.4.5.2
Parent bin: Protein degradation > peptide tagging > Membrane-anchored-Ubiquitin (MUB)-anchor addition

Genes assigned to this bin (2):
- OSTLU_38392 (hypothetical protein)
- OSTLU_43750 (hypothetical protein)
